# Terpenoid backbone biosynthesis - Polaribacter haliotis
KEGG pathway phal00900
Organism: Polaribacter haliotis (Prokaryotes > Bacteria > Bacteroidota > Polaribacter)
Derived from the reference map by orthology, which does not show that the pathway is active here.
Class: Metabolism > Metabolism of terpenoids and polyketides

## C10-C20 isoprenoid biosynthesis, bacteria (module M00364, complete in this genome)
Step 1: Dimethylallyl diphosphate + Isopentenyl diphosphate => Geranyl diphosphate. Dimethylallyl diphosphate + Isopentenyl diphosphate <=> Diphosphate + Geranyl diphosphate (R01658, EC 2.5.1.1). Catalysed by geranylgeranyl diphosphate synthase, type II: H9I45_09015.
Step 2: Geranyl diphosphate + Isopentenyl diphosphate => trans,trans-Farnesyl diphosphate. Geranyl diphosphate + Isopentenyl diphosphate <=> Diphosphate + trans,trans-Farnesyl diphosphate (R02003, EC 2.5.1.10). Catalysed by geranylgeranyl diphosphate synthase, type II: H9I45_09015.
Step 3: trans,trans-Farnesyl diphosphate + Isopentenyl diphosphate => Geranylgeranyl diphosphate. trans,trans-Farnesyl diphosphate + Isopentenyl diphosphate <=> Diphosphate + Geranylgeranyl diphosphate (R02061, EC 2.5.1.29). Catalysed by geranylgeranyl diphosphate synthase, type II: H9I45_09015.

## C5 isoprenoid biosynthesis, mevalonate pathway (module M00095, partly present)
Step 1: Acetyl-CoA <=> Acetoacetyl-CoA. 2 Acetyl-CoA <=> CoA + Acetoacetyl-CoA (R00238, EC 2.3.1.9). Catalysed by acetyl-CoA C-acetyltransferase: H9I45_05285.
Step 2: Acetoacetyl-CoA + Acetyl-CoA => (S)-3-Hydroxy-3-methylglutaryl-CoA. Reaction R01978. No gene is listed for this step.
Step 3: (S)-3-Hydroxy-3-methylglutaryl-CoA => (R)-Mevalonate. Reaction R02082. No gene is listed for this step.
Step 4: (R)-Mevalonate => (R)-5-Phosphomevalonate. ATP + (R)-Mevalonate <=> ADP + (R)-5-Phosphomevalonate (R02245, EC 2.7.1.36). Catalysed by mevalonate kinase: H9I45_14445.
Step 5: (R)-5-Phosphomevalonate => (R)-5-Diphosphomevalonate. Reaction R03245. No gene is listed for this step.
Step 6: (R)-5-Diphosphomevalonate => Isopentenyl diphosphate. ATP + (R)-5-Diphosphomevalonate <=> ADP + Orthophosphate + Isopentenyl diphosphate + CO2 (R01121, EC 4.1.1.33). Catalysed by diphosphomevalonate decarboxylase: H9I45_14435.
Step 7: Isopentenyl diphosphate <=> Dimethylallyl diphosphate (R01123, EC 5.3.3.2). Catalysed by isopentenyl-diphosphate Delta-isomerase: idi (H9I45_04140), H9I45_16140.

## Further reactions
- (S)-3-Hydroxy-3-methylglutaryl-CoA <=> (R)-Mevalonate. (R)-Mevalonate + CoA + 2 NAD+ <=> (S)-3-Hydroxy-3-methylglutaryl-CoA + 2 NADH + 2 H+ (R02081, EC 1.1.1.88). Catalysed by hydroxymethylglutaryl-CoA reductase: H9I45_13555.
- D-Glyceraldehyde 3-phosphate + Pyruvate <=> 1-Deoxy-D-xylulose 5-phosphate. Pyruvate + D-Glyceraldehyde 3-phosphate <=> 1-Deoxy-D-xylulose 5-phosphate + CO2 (R05636, EC 2.2.1.7). Catalysed by 1-deoxy-D-xylulose-5-phosphate synthase: H9I45_11600.
- trans,trans-Farnesyl diphosphate => di-trans,poly-cis-Undecaprenyl diphosphate. trans,trans-Farnesyl diphosphate + 8 Isopentenyl diphosphate <=> di-trans,poly-cis-Undecaprenyl diphosphate + 8 Diphosphate (R06447, EC 2.5.1.31). Catalysed by undecaprenyl diphosphate synthase: H9I45_14375.
- trans,trans-Farnesyl diphosphate => all-trans-Octaprenyl diphosphate. trans,trans-Farnesyl diphosphate + 5 Isopentenyl diphosphate <=> all-trans-Octaprenyl diphosphate + 5 Diphosphate (R09248, EC 2.5.1.90). Catalysed by octaprenyl-diphosphate synthase: H9I45_13610.
- S-Farnesyl protein => Protein C-terminal S-farnesyl-L-cysteine. S-Farnesyl protein + H2O <=> Protein C-terminal S-farnesyl-L-cysteine + Peptide (R09845, EC 3.4.24.84). Catalysed by STE24 endopeptidase: H9I45_02320.

## Modules complete in this genome
- C10-C20 isoprenoid biosynthesis, bacteria (M00364)
